Organism: Petrotoga sibirica. Proteins placed by automatic annotation (unreviewed entries).

Member: galactokinase (EC 2.7.1.6). Genes: galK (C8D74_1066, A0A4R8ETA5)
  alpha-D-galactose + ATP = alpha-D-galactose 1-phosphate + ADP + H(+) [RHEA:13553]
Member: UDP-glucose--hexose-1-phosphate uridylyltransferase (EC 2.7.7.12). Genes: C8D74_1065 (A0A4R8EXN0)
  alpha-D-galactose 1-phosphate + UDP-alpha-D-glucose = alpha-D-glucose 1-phosphate + UDP-alpha-D-galactose [RHEA:13989]
Member: UDP-glucose 4-epimerase (EC 5.1.3.2). Genes: C8D74_1115 (A0A4R8ERI0)
  UDP-alpha-D-glucose = UDP-alpha-D-galactose [RHEA:22168]
Other members. Genes: C8D74_11144 (A0A4V3GQ06)

Pathway: galactose metabolism (carbohydrate metabolism) in Petrotoga sibirica.
